# Butanoate metabolism - Ornithinimicrobium faecis
KEGG pathway ofa00650
Organism: Ornithinimicrobium faecis (Prokaryotes > Bacteria > Actinomycetota > Ornithinimicrobium)
Derived from the reference map by orthology, which does not show that the pathway is active here.
Class: Metabolism > Carbohydrate metabolism

GABA (gamma-Aminobutyrate) shunt (module M00027, partly present)
(1) L-Glutamate => 4-Aminobutanoate. Reaction R00261. No gene is listed for this step.
(2) 4-Aminobutanoate <=> Succinate semialdehyde. 4-Aminobutanoate + 2-Oxoglutarate <=> Succinate semialdehyde + L-Glutamate (R01648, EC 2.6.1.19). Catalysed by 4-aminobutyrate aminotransferase: NF556_14990.
(3) Succinate semialdehyde => Succinate. Succinate semialdehyde + NAD+ + H2O <=> Succinate + NADH + H+ (R00713, EC 1.2.1.16). Catalysed by succinate-semialdehyde dehydrogenase / glutarate-semialdehyde dehydrogenase: NF556_14985. Alternatively: Succinate semialdehyde + NADP+ + H2O <=> Succinate + NADPH + H+ (R00714, EC 1.2.1.16, 1.2.1.79). Catalysed by succinate-semialdehyde dehydrogenase / glutarate-semialdehyde dehydrogenase: NF556_14985.

Ketone body biosynthesis, acetyl-CoA => acetoacetate/3-hydroxybutyrate/acetone (module M00088, partly present)
(1) Acetyl-CoA <=> Acetoacetyl-CoA. 2 Acetyl-CoA <=> CoA + Acetoacetyl-CoA (R00238, EC 2.3.1.9). Catalysed by acetyl-CoA C-acetyltransferase: NF556_02275, NF556_04250, NF556_06565, NF556_07020, NF556_17210, NF556_17710.
(2) Acetoacetyl-CoA + Acetyl-CoA => (S)-3-Hydroxy-3-methylglutaryl-CoA. Reaction R01978. No gene is listed for this step.
(3) (S)-3-Hydroxy-3-methylglutaryl-CoA => Acetoacetate + Acetyl-CoA. (S)-3-Hydroxy-3-methylglutaryl-CoA <=> Acetyl-CoA + Acetoacetate (R01360, EC 4.1.3.4). Catalysed by hydroxymethylglutaryl-CoA lyase: NF556_03850, NF556_07675.
(4) Acetoacetate <=> (R)-3-Hydroxybutanoate. (R)-3-Hydroxybutanoate + NAD+ <=> Acetoacetate + NADH + H+ (R01361, EC 1.1.1.30). Catalysed by 3-hydroxybutyrate dehydrogenase: NF556_09255, NF556_19090.
(5) From the product of step 3: Acetoacetate => Acetone. Reaction R01366. No gene is listed for this step.

Further reactions
Acetoacetate <=> Acetoacetyl-CoA. Succinyl-CoA + Acetoacetate <=> Succinate + Acetoacetyl-CoA (R00410, EC 2.8.3.5). Catalysed by 3-oxoacid CoA-transferase subunit A: NF556_14025; 3-oxoacid CoA-transferase subunit B: NF556_14030.
Acetoacetate => Acetoacetyl-CoA. ATP + Acetoacetate + CoA <=> AMP + Diphosphate + Acetoacetyl-CoA (R01357, EC 6.2.1.16). Catalysed by acetoacetyl-CoA synthetase: NF556_06550, NF556_16685.
Acetone => Methyl acetate. Acetone + NADPH + H+ + Oxygen <=> Methyl acetate + NADP+ + H2O (R10704, EC 1.14.13.226). Catalysed by acetone monooxygenase (methyl acetate-forming): NF556_06270.
Methyl acetate => Methanol. Methyl acetate + H2O <=> Acetate + Methanol (R10705, EC 3.1.1.114). Catalysed by methyl acetate hydrolase: NF556_06265.
Succinate <=> Fumarate. Quinone + Succinate <=> Hydroquinone + Fumarate (R02164, EC 1.3.5.1). Catalysed by succinate dehydrogenase flavoprotein subunit: NF556_18050; succinate dehydrogenase iron-sulfur subunit: NF556_18045.
(R)-Malate <=> Pyruvate. (R)-Malate + NAD+ <=> Pyruvate + CO2 + NADH + H+ (R00215, EC 1.1.1.83). Catalysed by tartrate dehydrogenase/decarboxylase / D-malate dehydrogenase: NF556_01175.
Pyruvate => (S)-2-Acetolactate. (S)-2-Acetolactate + CO2 <=> 2 Pyruvate (R00226, EC 2.2.1.6). Catalysed by acetolactate synthase I/II/III large subunit: NF556_02645, NF556_05325; acetolactate synthase I/III small subunit: ilvN (NF556_02650).
(R)-Acetoin <=> (R,R)-Butane-2,3-diol. (R,R)-Butane-2,3-diol + NAD+ <=> (R)-Acetoin + NADH + H+ (R02946, EC 1.1.1.4). Catalysed by (R,R)-butanediol dehydrogenase / meso-butanediol dehydrogenase / diacetyl reductase: NF556_08580.
Diacetyl => (R)-Acetoin. (R)-Acetoin + NAD+ <=> Diacetyl + NADH + H+ (R02855, EC 1.1.1.303). Catalysed by (R,R)-butanediol dehydrogenase / meso-butanediol dehydrogenase / diacetyl reductase: NF556_08580.
Pyruvate => Acetyl-CoA. 2 Reduced ferredoxin + Acetyl-CoA + CO2 + 2 H+ <=> 2 Oxidized ferredoxin + Pyruvate + CoA (R01196, EC 1.2.7.11). Catalysed by 2-oxoglutarate/2-oxoacid ferredoxin oxidoreductase subunit alpha: NF556_04055; 2-oxoglutarate/2-oxoacid ferredoxin oxidoreductase subunit beta: NF556_04050.
Crotonoyl-CoA <=> (S)-3-Hydroxybutanoyl-CoA. (S)-3-Hydroxybutanoyl-CoA <=> Crotonoyl-CoA + H2O (R03026, EC 4.2.1.17). Catalysed by enoyl-CoA hydratase: NF556_17120.
(S)-3-Hydroxybutanoyl-CoA <=> Acetoacetyl-CoA. (S)-3-Hydroxybutanoyl-CoA + NADP+ <=> Acetoacetyl-CoA + NADPH + H+ (R01976, EC 1.1.1.157). Catalysed by 3-hydroxybutyryl-CoA dehydrogenase: NF556_01310, NF556_17245.
(R)-3-Hydroxybutanoyl-CoA <=> Acetoacetyl-CoA. (R)-3-Hydroxybutanoyl-CoA + NADP+ <=> Acetoacetyl-CoA + NADPH + H+ (R01977, EC 1.1.1.36). Catalysed by acetoacetyl-CoA reductase: NF556_07325.
Maleic acid <=> Fumarate (R01087, EC 5.2.1.1). Catalysed by maleate isomerase: NF556_14955.
meso-2,3-Butanediol <=> (S)-Acetoin. meso-2,3-Butanediol + NAD+ <=> (S)-Acetoin + NADH + H+ (R10504, EC 1.1.1.-). Catalysed by (R,R)-butanediol dehydrogenase / meso-butanediol dehydrogenase / diacetyl reductase: NF556_08580.
